A KEGG organism pathway
Organism: Mollisia scopiformis (Eukaryotes > Fungi > Ascomycetes > Leotiomycetes)
The steps and any description are KEGG's general ones. This genome's genes are matched to them by orthology.

## Interactions and regulation (reference wiring, genes placed by orthology)
LY89DRAFT_292418 [TELO2] activates LY89DRAFT_598327 [ATR].
The complex of LY89DRAFT_607616 [BLM] + LY89DRAFT_563204 [NCE4] + LY89DRAFT_421355 [TOP3] binds LY89DRAFT_688416 [RFA1]/LY89DRAFT_782492 [RFA2]/LY89DRAFT_391103 [RPA3].
LY89DRAFT_633896 [FAN1] activates the complex of LY89DRAFT_631908 [MLH1] + LY89DRAFT_678911 [PMS2].

## Genes
LY89DRAFT_598327: protein kinase-like protein rad3 [K06640; EC 2.7.11.1]
LY89DRAFT_539743: uncharacterized protein [K11511]
LY89DRAFT_292418: uncharacterized protein [K11137]
LY89DRAFT_703753: WD repeat protein-like protein [K15361]
LY89DRAFT_633896: uncharacterized protein [K15363; EC 3.1.21.-, 3.1.4.1]
LY89DRAFT_631908: DNA mismatch repair protein MutL [K08734]
LY89DRAFT_678911: DNA mismatch repair protein MutL [K10858]
LY89DRAFT_714252: DNA repair protein [K03515; EC 2.7.7.-]
LY89DRAFT_789805: uncharacterized protein [K02350; EC 2.7.7.7]
LY89DRAFT_281011: DNA/RNA polymerase [K03509; EC 2.7.7.7]
LY89DRAFT_781330: DNA/RNA polymerase [K03510; EC 2.7.7.7]
LY89DRAFT_643298: impB/mucB/samB family protein [K03511; EC 2.7.7.7]
LY89DRAFT_563204: uncharacterized protein [K15364]
LY89DRAFT_421355: DNA topoisomerase-like protein III [K03165; EC 5.6.2.1]
LY89DRAFT_607616: uncharacterized protein [K10901; EC 5.6.2.4]
LY89DRAFT_688416: replication factor-a protein [K07466]
LY89DRAFT_782492: replication protein A, subunit RPA32 [K10739]
LY89DRAFT_391103: replication factor A protein 3 [K10740]
LY89DRAFT_691372: uncharacterized protein [K08991; EC 3.1.22.-]
LY89DRAFT_727761: uncharacterized protein [K10882; EC 3.1.22.-]
LY89DRAFT_777280: DNA repair protein [K10848; EC 3.1.-.-]
LY89DRAFT_640555: uncharacterized protein [K10849]
LY89DRAFT_584753: uncharacterized protein [K15078; EC 3.6.1.-]

Name of this pathway: Fanconi anemia pathway - Mollisia scopiformis
KEGG pathway psco03460
Class: Genetic Information Processing > Replication and repair
